LOC103331851 targets
Prunus mume, PlantRegMap

Method: promoter motif matches that lie in conserved elements or pass the FunTFBS conservation filter

Targets with a motif in a conserved element (51):
LOC103319053, LOC103319604, LOC103319631, LOC103319719, LOC103320272, LOC103320981, LOC103321253, LOC103322421, LOC103322952, LOC103323089, LOC103323097, LOC103323890, LOC103324134, LOC103324357, LOC103324594, LOC103325710, LOC103327709, LOC103328223, LOC103328283, LOC103329906, LOC103329951, LOC103330392, LOC103331716, LOC103332664, LOC103332981,
LOC103333858, LOC103334236, LOC103335076, LOC103336902, LOC103337185, LOC103337535, LOC103337550, LOC103338927, LOC103339349, LOC103339663, LOC103339729, LOC103340160, LOC103340912, LOC103341803, LOC103342485, LOC103344651, LOC107880445, LOC107880650, LOC107880651, LOC107880929, psbM, psbZ, TRNAG-GCC, TRNAL-AAG, trnG-UCC,
trnS-UGA
